Organism: Drosophila guanche. Proteins placed by automatic annotation (unreviewed entries).

Sub-pathway: isocitrate from oxaloacetate
Step 1 of 2: citrate synthase (unknown stereospecificity) (EC 2.3.3.16); citrate (Si)-synthase (EC 2.3.3.1). Genes: DGUA_6G010234 (A0A3B0J6E5)
  oxaloacetate + acetyl-CoA + H2O = citrate + CoA + H(+) [RHEA:16845]
Step 2 of 2: aconitate hydratase (EC 4.2.1.3). Genes: DGUA_6G013976 (A0A3B0K2P3), DGUA_6G018341 (A0A3B0KID4)
  citrate = D-threo-isocitrate [RHEA:10336]

Sub-pathway: succinate from succinyl-CoA (ligase route)
Step 1 of 1: succinate--CoA ligase (ADP-forming) (EC 6.2.1.5); succinate--CoA ligase (GDP-forming) (EC 6.2.1.4). Genes: DGUA_6G019333 (A0A3B0K8V8), DGUA_6G017017 (A0A3B0KDT3), DGUA_6G014775 (A0A3B0KGQ0)
  succinate + ATP + CoA = succinyl-CoA + ADP + phosphate [RHEA:17661]
  GTP + succinate + CoA = succinyl-CoA + GDP + phosphate [RHEA:22120]
Step 1 of 1: succinate--CoA ligase (GDP-forming) (EC 6.2.1.4). Genes: DGUA_6G007544 (A0A3B0JAC1), DGUA_6G017017 (A0A3B0K8K1)
  GTP + succinate + CoA = succinyl-CoA + GDP + phosphate [RHEA:22120]

Sub-pathway: fumarate from succinate (eukaryal route)
Step 1 of 1: succinate dehydrogenase (EC 1.3.5.1). Genes: DGUA_6G000452 (A0A3B0J261), DGUA_6G002888 (A0A3B0J5Z3), DGUA_6G008849 (A0A3B0KLB5), DGUA_6G014471 (A0A3B0KLH6)
  a quinone + succinate = fumarate + a quinol [RHEA:40523]

Not placed at a step:
Other members. Genes: DGUA_6G010173 (A0A3B0J6C0), DGUA_6G006619 (A0A3B0J7K5), DGUA_6G007544 (A0A3B0J9B2), DGUA_6G010172 (A0A3B0JB15)

Pathway: tricarboxylic acid cycle (carbohydrate metabolism) in Drosophila guanche.
